Organism: Escherichia coli K-12 MG1655
Source: ECMDB

## Reactions of these enzymes among the pathway's metabolites
1. Dihydrofolic acid + NADP => Folic acid + NADPH + Hydrogen ion; enzyme: Dihydrofolate reductase (folA)
2. Folic acid + 2 NADPH + 2 Hydrogen ion => Tetrahydrofolic acid + 2 NADP; enzyme: Dihydrofolate reductase (folA)
3. 5'-phosphoribosyl-a-N-formylglycineamidine + Tetrahydrofolic acid => Water + Glycineamideribotide + 5,10-Methenyltetrahydrofolic acid; enzyme: Phosphoribosylglycinamide formyltransferase 2 (purT)
4. 5,10-Methenyltetrahydrofolic acid + NADPH => 5,10-Methylene-THF + NADP; enzyme: Bifunctional protein folD (folD)
5. 5,10-Methylene-THF + NADPH + Hydrogen ion => 5-Methyltetrahydrofolic acid + NADP; enzyme: 5,10-methylenetetrahydrofolate reductase (metF)
6. 5-Methyltetrahydrofolic acid + Homocysteine => Tetrahydrofolic acid + L-Methionine; enzyme: Methionine synthase (metH)
7. Tetrahydrofolic acid + L-Serine <=> 5,10-Methylene-THF + Glycine + Water; enzyme: Serine hydroxymethyltransferase (glyA)
8. Dihydrofolic acid + NADPH + Hydrogen ion => Tetrahydrofolic acid + NADP; enzyme: Dihydrofolate reductase (folA)
9. Dihydrofolic acid + 5-Thymidylic acid => 5,10-Methylene-THF + dUMP; enzyme: Thymidylate synthase (thyA)

## Proteins
5,10-methylenetetrahydrofolate reductase (metF, b3941, P0AEZ1); Aminomethyltransferase (gcvT, b2905, P27248); Bifunctional polymyxin resistance protein ArnA (arnA, b2255, P77398); Bifunctional protein folD (folD, b0529, P24186); Bifunctional purine biosynthesis protein purH (purH, b4006, P15639); Dihydrofolate reductase (folA, b0048, P0ABQ4); Formyltetrahydrofolate deformylase (purU, b1232, P37051); Methionine synthase (metH, b4019, P13009); Methionyl-tRNA formyltransferase (fmt, b3288, P23882); Phosphoribosylglycinamide formyltransferase 2 (purT, b1849, P33221); Serine hydroxymethyltransferase (glyA, b2551, P0A825); Thymidylate synthase (thyA, b2827, P0A884)

## Metabolites
4-Amino-4-deoxy-L-arabinose; 5'-Phosphoribosyl-N-formylglycineamide; 5'-phosphoribosyl-a-N-formylglycineamidine; 5,10-Methenyltetrahydrofolic acid; 5,10-Methylene-THF; 5-Methyltetrahydrofolic acid; 5-Thymidylic acid; AICAR; Ammonia; Dihydrofolic acid; FAICAR; Folic acid; Formic acid; Glycine; Glycineamideribotide; Homocysteine; Hydrogen ion; L-Methionine; L-Serine; N10-Formyl-THF; N5-Formyl-H4F; NADP; NADPH; Tetrahydrofolic acid; UDP-4-Deoxy-4-formamido-beta-L-arabinose; Water; dUMP

Pathway: One Carbon Pool by Folate I (PW001735)